A KEGG organism pathway
Organism: Methylocystis rosea (Prokaryotes > Bacteria > Alphaproteobacteria > Methylocystis)
Genes are placed on KEGG's reference pathway by orthology. The organism may not use every step.

Reaction sequence 1
1) L-Glutamate => L-Glutamyl 5-phosphate. ATP + L-Glutamate <=> ADP + L-Glutamyl 5-phosphate (R00239, EC 2.7.2.11). Catalysed by glutamate 5-kinase: EHO51_07940.
2) L-Glutamyl 5-phosphate => L-Glutamate 5-semialdehyde. L-Glutamate 5-semialdehyde + Orthophosphate + NADP+ <=> L-Glutamyl 5-phosphate + NADPH + H+ (R03313, EC 1.2.1.41). Catalysed by glutamate-5-semialdehyde dehydrogenase: EHO51_10435.
3) L-Glutamate 5-semialdehyde <=> (S)-1-Pyrroline-5-carboxylate. L-Glutamate 5-semialdehyde <=> (S)-1-Pyrroline-5-carboxylate + H2O (R03314). Non-enzymatic.
4) (S)-1-Pyrroline-5-carboxylate <=> L-Proline. L-Proline + NADP+ <=> (S)-1-Pyrroline-5-carboxylate + NADPH + H+ (R01251, EC 1.5.1.2). Catalysed by pyrroline-5-carboxylate reductase: EHO51_07090.

Reaction sequence 2
1) L-Arginine => L-Ornithine. L-Arginine + 2 H2O <=> L-Ornithine + CO2 + 2 Ammonia (R13308, EC 3.5.3.27). Catalysed by arginine dihydrolase: EHO51_02225.
2) L-Ornithine => Putrescine. L-Ornithine <=> Putrescine + CO2 (R00670, EC 4.1.1.17). Catalysed by ornithine decarboxylase: EHO51_00675.

Reaction sequence 3
1) L-Proline => (S)-1-Pyrroline-5-carboxylate. L-Proline + Quinone <=> (S)-1-Pyrroline-5-carboxylate + Hydroquinone (R01253, EC 1.5.5.2). Catalysed by RHH-type transcriptional regulator, proline utilization regulon repressor / proline dehydrogenase / delta 1-pyrroline-5-carboxylate dehydrogenase: putA (EHO51_08965).
2) (S)-1-Pyrroline-5-carboxylate <=> L-Glutamate 5-semialdehyde. L-Glutamate 5-semialdehyde <=> (S)-1-Pyrroline-5-carboxylate + H2O (R03314). Non-enzymatic.
3) L-Glutamate 5-semialdehyde => L-Glutamate. L-Glutamate 5-semialdehyde + NADP+ + H2O <=> L-Glutamate + NADPH + H+ (R13148, EC 1.2.1.88). Catalysed by RHH-type transcriptional regulator, proline utilization regulon repressor / proline dehydrogenase / delta 1-pyrroline-5-carboxylate dehydrogenase: putA.

Reaction sequence 4
1) L-Ornithine <=> L-Glutamate 5-semialdehyde. L-Ornithine + 2-Oxoglutarate <=> L-Glutamate 5-semialdehyde + L-Glutamate (R00667, EC 2.6.1.13). Catalysed by ornithine--oxo-acid transaminase: rocD (EHO51_01585), EHO51_07060.
2) L-Glutamate 5-semialdehyde <=> (S)-1-Pyrroline-5-carboxylate. L-Glutamate 5-semialdehyde <=> (S)-1-Pyrroline-5-carboxylate + H2O (R03314). Non-enzymatic.
3) (S)-1-Pyrroline-5-carboxylate <=> L-Proline. L-Proline + NAD+ <=> (S)-1-Pyrroline-5-carboxylate + NADH + H+ (R01248, EC 1.5.1.2). Catalysed by pyrroline-5-carboxylate reductase: EHO51_07090. Alternatively: Reaction R01251 (EHO51_07090), as in step 4 of reaction sequence 1.
4) L-Proline => (S)-1-Pyrroline-5-carboxylate. Reaction R01253 (putA), as in step 1 of reaction sequence 3.

Reaction sequence 5 (genes listed for only part of it)
1) L-Arginine => Agmatine. L-Arginine <=> Agmatine + CO2 (R00566, EC 4.1.1.19). Catalysed by arginine decarboxylase: EHO51_11960.
2) Agmatine => Putrescine. Agmatine + H2O <=> Putrescine + Urea (R01157, EC 3.5.3.11). Catalysed by agmatinase: speB (EHO51_11955).
3) New starting compound: S-Adenosyl-L-methionine => S-Adenosylmethioninamine. Reaction R00178. No gene is listed for this step.
4) S-Adenosylmethioninamine + Putrescine => Spermidine. Reaction R01920. No gene is listed for this step.

Further reactions
N-Acetylputrescine => N4-Acetylaminobutanal. N-Acetylputrescine + H2O + Oxygen <=> N4-Acetylaminobutanal + Ammonia + Hydrogen peroxide (R04025, EC 1.4.3.4). Catalysed by monoamine oxidase: EHO51_16755.
L-Arginine <=> Guanidinoacetate. L-Arginine + Glycine <=> L-Ornithine + Guanidinoacetate (R00565, EC 2.1.4.1). Catalysed by glycine amidinotransferase: EHO51_11005.
4-Guanidinobutanamide => 4-Guanidinobutanoate. 4-Guanidinobutanamide + H2O <=> 4-Guanidinobutanoate + Ammonia (R03180, EC 3.5.1.4). Catalysed by amidase: EHO51_01080, EHO51_08885.
4-Aminobutanoate => 4-Guanidinobutanoate. L-Arginine + 4-Aminobutanoate <=> L-Ornithine + 4-Guanidinobutanoate (R01989, EC 2.1.4.1). Catalysed by glycine amidinotransferase: EHO51_11005.
Creatinine <=> Creatine. Creatinine + H2O <=> Creatine (R01884, EC 3.5.2.10). Catalysed by creatinine amidohydrolase: EHO51_00665.
L-Glutamate 5-semialdehyde => L-Glutamate. L-Glutamate 5-semialdehyde + NAD+ + H2O <=> L-Glutamate + NADH + H+ (R00245, EC 1.2.1.88). Catalysed by RHH-type transcriptional regulator, proline utilization regulon repressor / proline dehydrogenase / delta 1-pyrroline-5-carboxylate dehydrogenase: putA.
(S)-1-Pyrroline-5-carboxylate => L-Glutamate. (S)-1-Pyrroline-5-carboxylate + NAD+ + 2 H2O <=> L-Glutamate + NADH + H+ (R00707, EC 1.2.1.88). Catalysed by RHH-type transcriptional regulator, proline utilization regulon repressor / proline dehydrogenase / delta 1-pyrroline-5-carboxylate dehydrogenase: putA.
L-1-Pyrroline-3-hydroxy-5-carboxylate => Hydroxyproline. Hydroxyproline + NAD+ <=> L-1-Pyrroline-3-hydroxy-5-carboxylate + NADH + H+ (R03291, EC 1.5.1.2). Catalysed by pyrroline-5-carboxylate reductase: EHO51_07090.
L-1-Pyrroline-3-hydroxy-5-carboxylate => Hydroxyproline. Hydroxyproline + NADP+ <=> L-1-Pyrroline-3-hydroxy-5-carboxylate + NADPH + H+ (R03293, EC 1.5.1.2). Catalysed by pyrroline-5-carboxylate reductase: EHO51_07090.
L-4-Hydroxyglutamate semialdehyde => L-erythro-4-Hydroxyglutamate. L-erythro-4-Hydroxyglutamate + NADH + H+ <=> L-4-Hydroxyglutamate semialdehyde + NAD+ + H2O (R05051, EC 1.2.1.88). Catalysed by RHH-type transcriptional regulator, proline utilization regulon repressor / proline dehydrogenase / delta 1-pyrroline-5-carboxylate dehydrogenase: putA.
L-erythro-4-Hydroxyglutamate => (4R)-4-Hydroxy-2-oxoglutarate. L-erythro-4-Hydroxyglutamate + 2-Oxoglutarate <=> (4R)-4-Hydroxy-2-oxoglutarate + L-Glutamate (R05052, EC 2.6.1.1). Catalysed by aspartate aminotransferase: EHO51_08570.
L-erythro-4-Hydroxyglutamate => (4R)-4-Hydroxy-2-oxoglutarate. D-Aspartate + (4R)-4-Hydroxy-2-oxoglutarate <=> Oxaloacetate + L-erythro-4-Hydroxyglutamate (R05053, EC 2.6.1.21). Catalysed by D-alanine transaminase: EHO51_08045.
L-1-Pyrroline-3-hydroxy-5-carboxylate => L-erythro-4-Hydroxyglutamate. L-1-Pyrroline-3-hydroxy-5-carboxylate + NAD+ + 2 H2O <=> L-erythro-4-Hydroxyglutamate + NADH + H+ (R04444, EC 1.2.1.88). Catalysed by RHH-type transcriptional regulator, proline utilization regulon repressor / proline dehydrogenase / delta 1-pyrroline-5-carboxylate dehydrogenase: putA.
L-1-Pyrroline-3-hydroxy-5-carboxylate => L-erythro-4-Hydroxyglutamate. L-1-Pyrroline-3-hydroxy-5-carboxylate + NADP+ + 2 H2O <=> L-erythro-4-Hydroxyglutamate + NADPH + H+ (R04445, EC 1.2.1.88). Catalysed by RHH-type transcriptional regulator, proline utilization regulon repressor / proline dehydrogenase / delta 1-pyrroline-5-carboxylate dehydrogenase: putA.
L-Ornithine <=> L-Proline. L-Ornithine <=> L-Proline + Ammonia (R00671, EC 4.3.1.12). Catalysed by ornithine cyclodeaminase: EHO51_02220.

This pathway is Arginine and proline metabolism - Methylocystis rosea.
KEGG pathway mros00330
Class: Metabolism > Amino acid metabolism

Modules complete in this genome
Polyamine biosynthesis, arginine => ornithine => putrescine (M00134)
Proline biosynthesis, glutamate => proline (M00015)
Proline degradation, proline => glutamate (M00970)
